# UBE2J1
Organism: Homo sapiens
Evidence: text mining, prediction, high-throughput screens or automatic expansion of pathway diagrams; not curated as such by hand
Identifier: Q9Y385
Protein name: Ubiquitin-conjugating enzyme E2 J1

Text-mined or predicted regulation:
- EGF (Pro-epidermal growth factor) acts on UBE2J1 [BEL-Large-Corpus; PMID 17081983]
- Transcription factors without a cited paper, each regulates transcription of UBE2J1: BACH2, FOXP1, HOXA9, LYL1, MEF2B, MEF2C [ReMap, DoRothEA confidence D]; CEBPA, E2F4, EGR1, FOS, FOXA1, GATA3, TAL1, TFAP2C [PAZAR, DoRothEA confidence D]; ETS1 [ARACNe-GTEx, PAZAR, DoRothEA confidence D]
- Phosphorylation at Ser184 by UBE2J1 [Sparser; PMID 33281625]
- Phosphorylation at Ser266 by EGF [BEL-Large-Corpus; PMID 17081983]
- Phosphorylation at Thr267 by EGF [BEL-Large-Corpus; PMID 17081983]
- Phosphorylation at Ser268 by EGF [BEL-Large-Corpus; PMID 17081983]